Phospholipid metabolism in Brevibacterium ravenspurgense

Class: Lipid metabolism. Proteins placed by automatic annotation (unreviewed entries).

Other members. Genes: pgsA2 (Bravens_00234, A0A150HCC8)
